Organism: Bradyrhizobium commune. Proteins placed by automatic annotation (unreviewed entries).

Sub-pathway: acetyl-CoA from acetate
Step 1 of 2: acetate kinase (EC 2.7.2.1). Genes: ackA (IC761_26695, A0A7S9D2M9), ackA (IC761_10165, A0A7S9H128)
  acetate + ATP = acetyl phosphate + ADP [RHEA:11352]

Pathway: acetyl-CoA biosynthesis (metabolic intermediate biosynthesis) in Bradyrhizobium commune.
